# RNA biosynthesis > RNA polymerase II-dependent transcription > transcription initiation > TFIIf basal transcription factor heterodimer > subunit alpha

Organism: Secale cereale
Source: MapMan bin assignment (PLAZA 5.0)

Genes assigned to this bin (2):
- GWHGASIY001787
- GWHGASIY038396

Identifier: 15.3.3.4.1
Parent bin: RNA biosynthesis > RNA polymerase II-dependent transcription > transcription initiation > TFIIf basal transcription factor heterodimer
